Organism: Allium sativum
Source: MapMan bin assignment (PLAZA 5.0)

Genes assigned to this bin (3):
- Asa2G03190
- Asa5G00881
- Asa2G06859

MapMan bin: Cellular respiration > oxidative phosphorylation > NADH dehydrogenase complex > non-core modules > component NDUFC2
Identifier: 2.4.1.4.7
Parent bin: Cellular respiration > oxidative phosphorylation > NADH dehydrogenase complex > non-core modules
